One subsystem of EMBL GEMs Rhodoblastus acidophilus DSM 137, a genome-scale metabolic model of Rhodoblastus acidophilus DSM 137: 3 reactions and 1 gene.
The model file names no subsystems; reactions are grouped by the subsystem or pathway that their identifiers have in BiGG, VMH, KEGG or MetaCyc, so a group may be only a fragment of its pathway.

- H2O + NAD+ + 2-Hydroxy-5-carboxymethylmuconate-Semialdehyde -> 2 H+ + NADH + 5-Carboxymethyl-2-hydroxymuconate in the cytosol. 4 carboxy 2 hydroxymuconate 6 semialdehyde dehydrogenase (EC 1.2.1.60), no gene assigned.
- 5-Carboxymethyl-2-hydroxymuconate -> 5-Carboxy-2-oxohept-3-enedioate in the cytosol. 5 carboxymethyl 2 hydroxymuconate delta isomerase (EC 5.3.3.10), no gene assigned.
- 2-Hydroxyhepta-2-4-dienedioate <-> 2-Oxohept-3-ene-1,7-dioate in the cytosol. 2-hydroxyhepta-2,4-diene-1,7-dioate isomerase, encoded by WP_088520593.1.

Subsystem: Tyrosine metabolism